Teichoic acid biosynthesis - Algihabitans albus
KEGG pathway aalu00552
Organism: Algihabitans albus (Prokaryotes > Bacteria > Alphaproteobacteria > Algihabitans)
Genes are placed on KEGG's reference pathway by orthology. The organism may not use every step.
Only part of this genome's gene assignments is listed here.
Class: Metabolism > Glycan biosynthesis and metabolism

[Reactions]
  di-trans,poly-cis-Undecaprenyl diphosphate => di-trans,poly-cis-Undecaprenyl phosphate. di-trans,poly-cis-Undecaprenyl diphosphate + H2O <=> di-trans,poly-cis-Undecaprenyl phosphate + Orthophosphate (R05627, EC 3.6.1.27). Catalysed by undecaprenyl-diphosphatase: ABWI00_19550.
